Ligand: Grn
Organism: Rattus norvegicus
Protein name: Progranulin

Receptors in cell-cell communication lists:
Tnfrsf1a (Tumor necrosis factor receptor superfamily member 1A): listed by ConnectomeDB2025; inferred from the human pair; PMID 21393509
Tnfrsf1b (Tumor necrosis factor receptor superfamily member 1B): listed by ConnectomeDB2025; inferred from the human pair; PMID 21393509